(S)-3-hydroxy-3-methylglutaryl-CoA degradation in Testicularia cyperi

Class: Metabolic intermediate metabolism. Proteins placed by automatic annotation (unreviewed entries).

Sub-pathway: acetoacetate from (S)-3-hydroxy-3-methylglutaryl-CoA
Step 1 of 1: hydroxymethylglutaryl-CoA lyase (EC 4.1.3.4). Genes: BCV70DRAFT_34046 (A0A317XJU8)
  (3S)-3-hydroxy-3-methylglutaryl-CoA = acetoacetate + acetyl-CoA [RHEA:24404]
